Purine biosynthesis in Truepera radiovictrix DSM 17093

Genome GCF_000092425.1 (Deinococcota); 17 of 20 orthologous groups present.

- PurF, Glutamine phosphoribosylpyrophosphate amidotransferase (COG0034; EC 2.4.2.14): TRAD_RS07690 (WP_013178040.1, 475 aa)
- PurD, Phosphoribosylamine-glycine ligase (COG0151; EC 6.3.4.13): TRAD_RS12955 (WP_245523543.1, 415 aa)
- PurN, Folate-dependent phosphoribosylglycinamide formyltransferase (COG0299; EC 2.1.2.2): TRAD_RS12950 (WP_013179065.1, 207 aa)
- PurU, Formyltetrahydrofolate hydrolase (COG0788; EC 3.5.1.10): TRAD_RS03135 (WP_013177134.1, 286 aa)
- PurL1, Phosphoribosylformylglycinamidine (FGAM) synthase, synthetase domain (COG0046; EC 6.3.5.3): TRAD_RS07695 (WP_013178041.1, 750 aa)
- PurL2, Phosphoribosylformylglycinamidine (FGAM) synthase, glutamine amidotransferase domain (COG0047; EC 6.3.5.3): TRAD_RS07700 (WP_049773016.1, 249 aa)
- PurS, Phosphoribosylformylglycinamidine (FGAM) synthase, PurS subunit (COG1828; EC 6.3.5.3): TRAD_RS12190 (WP_013178920.1, 106 aa)
- PurM, Phosphoribosylaminoimidazole (AIR) synthetase (COG0150; EC 6.3.3.1): TRAD_RS07865 (WP_013178075.1, 351 aa)
- PurK, Phosphoribosylaminoimidazole carboxylase (NCAIR synthetase) (COG0026; EC 6.3.4.18): TRAD_RS05140 (WP_013177528.1, 377 aa)
- PurE, Phosphoribosylcarboxyaminoimidazole (NCAIR) mutase (COG0041; EC 5.4.99.18): TRAD_RS05135 (WP_013177527.1, 172 aa)
- PurC, Phosphoribosylaminoimidazole-succinocarboxamide (SAICAR) synthase (COG0152; EC 6.3.2.6): TRAD_RS12195 (WP_245523515.1, 245 aa)
- PurB, Adenylosuccinate lyase (COG0015; EC 4.3.2.2): TRAD_RS12205 (WP_013178923.1, 434 aa)
- PurH, Phosphoribosylaminoimidazolecarboxamide formyltransferase (AICAR transformylase) (COG0138; EC 2.1.2.3): TRAD_RS00385 (WP_013176599.1, 519 aa)
- PurA, Adenylosuccinate synthase (COG0104; EC 6.3.4.4): TRAD_RS03690 (WP_013177248.1, 403 aa)
- GuaB, IMP dehydrogenase/GMP reductase (COG0516; EC 1.1.1.205): TRAD_RS06860 (WP_013177873.1, 505 aa)
- GuaA1, GMP synthase, glutamine amidotransferase domain (COG0518; EC 6.3.5.2): TRAD_RS11255 (WP_013178736.1, 525 aa)
- GuaA2, GMP synthase, PP-ATPase domain/subunit (COG0519; EC 6.3.5.2): TRAD_RS11255 (WP_013178736.1, 525 aa)
Not found in this genome: PurT (COG0027), PurP (COG1759), PurO (COG3363)
